Methylglyoxal degradation in Leisingera methylohalidivorans DSM 14336

Class: Secondary metabolite metabolism. Proteins placed by automatic annotation (unreviewed entries).

Sub-pathway: (R)-lactate from methylglyoxal
Step 2 of 2: hydroxyacylglutathione hydrolase (EC 3.1.2.6). Genes: gloB (METH_04725, V9VQ08)
  an S-(2-hydroxyacyl)glutathione + H2O = a 2-hydroxy carboxylate + glutathione + H(+) [RHEA:21864]
